3-deoxy-D-manno-octulosonate biosynthesis in Pigmentiphaga aceris

Class: Carbohydrate biosynthesis. Proteins placed by automatic annotation (unreviewed entries).

Sub-pathway: 3-deoxy-D-manno-octulosonate from D-ribulose 5-phosphate
Step 2 of 3: 3-deoxy-8-phosphooctulonate synthase (EC 2.5.1.55). Genes: kdsA (FXN63_07740, A0A5C0ATR3)
  D-arabinose 5-phosphate + phosphoenolpyruvate + H2O = 3-deoxy-alpha-D-manno-2-octulosonate-8-phosphate + phosphate [RHEA:14053]
